XMP biosynthesis via de novo pathway in Ferrimonas balearica DSM 9799

Class: Purine metabolism. Proteins placed by automatic annotation (unreviewed entries).

Sub-pathway: XMP from IMP
Step 1 of 1: IMP dehydrogenase (EC 1.1.1.205). Genes: guaB (Fbal_2739, E1SRM0)
  IMP + NAD(+) + H2O = XMP + NADH + H(+) [RHEA:11708]
